# Inositol phosphate metabolism - Chromobacterium paludis
KEGG pathway chrm00562
Organism: Chromobacterium paludis (Prokaryotes > Bacteria > Betaproteobacteria > Chromobacterium)
Derived from the reference map by orthology, which does not show that the pathway is active here.
Class: Metabolism > Carbohydrate metabolism

## Reactions
1D-myo-Inositol 3-phosphate => myo-Inositol. 1D-myo-Inositol 3-phosphate + H2O <=> myo-Inositol + Orthophosphate (R01187, EC 3.1.3.25). Catalysed by myo-inositol-1(or 4)-monophosphatase: FYK34_16820, FYK34_12680.
1-Phosphatidyl-D-myo-inositol => Inositol 1-phosphate. 1-Phosphatidyl-D-myo-inositol + H2O <=> Inositol 1-phosphate + 1,2-Diacyl-sn-glycerol (R03332, EC 3.1.4.3). Catalysed by phospholipase C: FYK34_14550.
Inositol 1-phosphate => myo-Inositol. Inositol 1-phosphate + H2O <=> myo-Inositol + Orthophosphate (R01185, EC 3.1.3.25). Catalysed by myo-inositol-1(or 4)-monophosphatase: FYK34_16820, FYK34_12680.
3-Oxopropanoate => Acetyl-CoA. 3-Oxopropanoate + CoA + NAD+ <=> Acetyl-CoA + CO2 + NADH + H+ (R00705, EC 1.2.1.18, 1.2.1.27). Catalysed by malonate-semialdehyde dehydrogenase (acetylating) / methylmalonate-semialdehyde dehydrogenase: FYK34_02450, FYK34_08175.
3-Oxopropanoate => Acetyl-CoA. 3-Oxopropanoate + CoA + NADP+ <=> Acetyl-CoA + CO2 + NADPH + H+ (R00706, EC 1.2.1.18). Catalysed by malonate-semialdehyde dehydrogenase (acetylating) / methylmalonate-semialdehyde dehydrogenase: FYK34_02450, FYK34_08175.
Glycerone phosphate => D-Glyceraldehyde 3-phosphate. D-Glyceraldehyde 3-phosphate <=> Glycerone phosphate (R01015, EC 5.3.1.1). Catalysed by triosephosphate isomerase (TIM): FYK34_00370.
myo-Inositol 4-phosphate => myo-Inositol. myo-Inositol 4-phosphate + H2O <=> myo-Inositol + Orthophosphate (R01186, EC 3.1.3.25). Catalysed by myo-inositol-1(or 4)-monophosphatase: FYK34_16820, FYK34_12680.
